Lipid metabolism > sphingolipid metabolism > complex sphingolipid biosynthesis > sphingolipid fatty acid 2-hydroxylase (FAH)
Cucumis sativus, MapMan bin assignment (MapMan store resource 536)

Identifier: 5.4.3.2
Parent bin: Lipid metabolism > sphingolipid metabolism > complex sphingolipid biosynthesis

Genes assigned to this bin (2):
- csav3_6g052510
- csav3_6g052520
